A KEGG organism pathway
Organism: Sphaerobacter thermophilus (Prokaryotes > Bacteria > Thermomicrobiota > Sphaerobacter)
The steps and any description are KEGG's general ones. This genome's genes are matched to them by orthology.

[Genes]
* Sthe_1702: transcription-repair coupling factor [K03723; EC 5.6.2.4]
* Sthe_1621: excinuclease ABC, A subunit [K03701]
* Sthe_0796: excinuclease ABC, B subunit [K03702]
* Sthe_0416: excinuclease ABC, C subunit [K03703]
* Sthe_0771: UvrD/REP helicase [K03657; EC 5.6.2.4]
* Sthe_1591: DNA polymerase I [K02335; EC 2.7.7.7]
* Sthe_0939: DNA ligase, NAD-dependent [K01972; EC 6.5.1.2]
* Sthe_1719: type III restriction protein res subunit [K10843; EC 5.6.2.4]

This pathway is Nucleotide excision repair - Sphaerobacter thermophilus.
KEGG pathway sti03420
Class: Genetic Information Processing > Replication and repair
